One subsystem of Gut microbiome atlas model msp_1823, a genome-scale metabolic model of unclassified Sutterella (metagenomic species pangenome msp_1823): 5 reactions.
The model file names no subsystems; reactions are grouped by the subsystem or pathway that their identifiers have in BiGG, VMH, KEGG or MetaCyc, so a group may be only a fragment of its pathway.

- 2-Oxoglutarate + L-Phenylalanine <=> L-Glutamate + Phenylpyruvate in the cytosol. L-Phenylalanine:2-oxoglutarate aminotransferase (EC 2.6.1.1, 2.6.1.1, 2.6.1.9, 2.6.1.5, 2.6.1.57, 2.6.1.58, 2.6.1.9), no gene assigned.
- O2 + Phenylpyruvate => CO2 + 2-Hydroxyphenylacetate in the cytosol. Phenylpyruvate:oxygen oxidoreductase (hydroxylating,decarboxylating) (EC 1.13.11.27), no gene assigned.
- H2O + Hippurate <=> Glycine + Benzoate in the cytosol. N-Benzoylglycine amidohydrolase (EC 3.5.1.32), no gene assigned.
- NADH + H+ + (E)-Cinnamate => NAD + Phenylpropanoate in the cytosol. Phenylpropanoate:NAD+ delta2-oxidoreductase (EC 1.3.1.31), no gene assigned.
- H2O + H+ + 2-Phenylacetamide <=> NH3 + PACT in the cytosol. 2-phenylacetamide amidohydrolase (EC 3.5.1.4), no gene assigned.

Subsystem: Phenylalanine metabolism